Seita.9G247600 targets
Setaria italica, PlantRegMap

Method: promoter scan with the factor's binding motif, no further support

Genes with the motif in their promoter (1113):
Seita.1G003200, Seita.1G005800, Seita.1G010600, Seita.1G010900, Seita.1G017300, Seita.1G020600, Seita.1G021000, Seita.1G024400, Seita.1G026900, Seita.1G035100, Seita.1G035300, Seita.1G038200, Seita.1G039800, Seita.1G039900, Seita.1G044100, Seita.1G055600, Seita.1G057100, Seita.1G058300, Seita.1G063400, Seita.1G063700, Seita.1G071600, Seita.1G081900, Seita.1G082300, Seita.1G084800, Seita.1G086700,
Seita.1G088400, Seita.1G092600, Seita.1G095400, Seita.1G099000, Seita.1G104400, Seita.1G104600, Seita.1G109700, Seita.1G111100, Seita.1G117700, Seita.1G122600, Seita.1G126400, Seita.1G131100, Seita.1G131500, Seita.1G133100, Seita.1G140200, Seita.1G144500, Seita.1G144800, Seita.1G151700, Seita.1G160400, Seita.1G161300, Seita.1G164200, Seita.1G166200, Seita.1G176900, Seita.1G192400, Seita.1G197700,
Seita.1G205200, Seita.1G205500, Seita.1G206500, Seita.1G208600, Seita.1G210000, Seita.1G215200, Seita.1G216300, Seita.1G222800, Seita.1G223700, Seita.1G227200, Seita.1G229000, Seita.1G229100, Seita.1G230400, Seita.1G231100, Seita.1G231400, Seita.1G235800, Seita.1G237500, Seita.1G238000, Seita.1G238200, Seita.1G238300, Seita.1G240000, Seita.1G244400, Seita.1G249100, Seita.1G251300, Seita.1G252000,
Seita.1G259300, Seita.1G262700, Seita.1G267100, Seita.1G267300, Seita.1G267400, Seita.1G267800, Seita.1G277600, Seita.1G277800, Seita.1G277900, Seita.1G278000, Seita.1G278600, Seita.1G279100, Seita.1G279200, Seita.1G282600, Seita.1G284100, Seita.1G284400, Seita.1G298700, Seita.1G305000, Seita.1G306100, Seita.1G308100, Seita.1G311700, Seita.1G311800, Seita.1G315900, Seita.1G318100, Seita.1G327900,
Seita.1G328300, Seita.1G328600, Seita.1G334300, Seita.1G336600, Seita.1G339500, Seita.1G340400, Seita.1G342900, Seita.1G344500, Seita.1G346800, Seita.1G347100, Seita.1G351100, Seita.1G351900, Seita.1G352300, Seita.1G354200, Seita.1G354600, Seita.1G354800, Seita.1G360500, Seita.1G363000, Seita.1G363100, Seita.1G379100, Seita.1G379800, Seita.2G000300, Seita.2G010300, Seita.2G010700, Seita.2G012000,
Seita.2G023300, Seita.2G025600, Seita.2G029500, Seita.2G031800, Seita.2G033700, Seita.2G034200, Seita.2G034300, Seita.2G039100, Seita.2G039800, Seita.2G041900, Seita.2G042800, Seita.2G045100, Seita.2G045600, Seita.2G048100, Seita.2G048300, Seita.2G048400, Seita.2G053200, Seita.2G055200, Seita.2G058700, Seita.2G059500, Seita.2G059900, Seita.2G062200, Seita.2G064000, Seita.2G068200, Seita.2G068800,
Seita.2G069800, Seita.2G073000, Seita.2G075800, Seita.2G083000, Seita.2G085400, Seita.2G085500, Seita.2G087700, Seita.2G099100, Seita.2G105600, Seita.2G111700, Seita.2G112500, Seita.2G114700, Seita.2G122600, Seita.2G127800, Seita.2G129500, Seita.2G130400, Seita.2G132600, Seita.2G135800, Seita.2G138800, Seita.2G139500, Seita.2G144100, Seita.2G144500, Seita.2G147100, Seita.2G154500, Seita.2G159100,
Seita.2G160100, Seita.2G160600, Seita.2G165600, Seita.2G170500, Seita.2G171900, Seita.2G172300, Seita.2G173200, Seita.2G180600, Seita.2G182200, Seita.2G182900, Seita.2G184400, Seita.2G185000, Seita.2G186200, Seita.2G186900, Seita.2G190500, Seita.2G199200, Seita.2G202700, Seita.2G203400, Seita.2G206400, Seita.2G210700, Seita.2G215500, Seita.2G220700, Seita.2G221000, Seita.2G224000, Seita.2G225000,
Seita.2G226200, Seita.2G235700, Seita.2G243200, Seita.2G246700, Seita.2G248900, Seita.2G256800, Seita.2G257600, Seita.2G258200, Seita.2G260100, Seita.2G260700, Seita.2G262400, Seita.2G263200, Seita.2G265300, Seita.2G265900, Seita.2G267000, Seita.2G267400, Seita.2G268300, Seita.2G272000, Seita.2G272300, Seita.2G274900, Seita.2G277500, Seita.2G278200, Seita.2G283900, Seita.2G297200, Seita.2G305300,
Seita.2G305800, Seita.2G310000, Seita.2G312900, Seita.2G322400, Seita.2G325100, Seita.2G326100, Seita.2G331400, Seita.2G331500, Seita.2G331600, Seita.2G334400, Seita.2G334700, Seita.2G338100, Seita.2G339800, Seita.2G341200, Seita.2G341600, Seita.2G342100, Seita.2G343400, Seita.2G351300, Seita.2G354800, Seita.2G354900, Seita.2G362300, Seita.2G365600, Seita.2G369000, Seita.2G370900, Seita.2G374700,
Seita.2G379100, Seita.2G384000, Seita.2G384300, Seita.2G384900, Seita.2G386800, Seita.2G396400, Seita.2G403400, Seita.2G405200, Seita.2G406100, Seita.2G410200, Seita.2G416200, Seita.2G417200, Seita.2G434700, Seita.2G437100, Seita.2G439400, Seita.2G440700, Seita.3G001000, Seita.3G001200, Seita.3G002600, Seita.3G003400, Seita.3G003500, Seita.3G006500, Seita.3G008100, Seita.3G008200, Seita.3G009200,
Seita.3G010100, Seita.3G019800, Seita.3G020500, Seita.3G021400, Seita.3G027200, Seita.3G031500, Seita.3G033100, Seita.3G036400, Seita.3G039100, Seita.3G039200, Seita.3G039400, Seita.3G043100, Seita.3G047800, Seita.3G049500, Seita.3G050400, Seita.3G051000, Seita.3G054300, Seita.3G058800, Seita.3G062000, Seita.3G062100, Seita.3G064900, Seita.3G065600, Seita.3G067500, Seita.3G067600, Seita.3G068300,
Seita.3G069700, Seita.3G072200, Seita.3G073100, Seita.3G073200, Seita.3G080800, Seita.3G081000, Seita.3G085500, Seita.3G088200, Seita.3G088400, Seita.3G089600, Seita.3G090800, Seita.3G094100, Seita.3G094800, Seita.3G099600, Seita.3G099700, Seita.3G100500, Seita.3G102900, Seita.3G103200, Seita.3G107400, Seita.3G107700, Seita.3G108700, Seita.3G108800, Seita.3G111500, Seita.3G112600, Seita.3G121100,
Seita.3G128400, Seita.3G129100, Seita.3G133800, Seita.3G135400, Seita.3G138600, Seita.3G142700, Seita.3G143100, Seita.3G147900, Seita.3G154400, Seita.3G161700, Seita.3G166500, Seita.3G170200, Seita.3G174800, Seita.3G178800, Seita.3G180900, Seita.3G181300, Seita.3G183400, Seita.3G189100, Seita.3G190400, Seita.3G192800, Seita.3G197700, Seita.3G207300, Seita.3G212600, Seita.3G215900, Seita.3G217400,
Seita.3G221600, Seita.3G222600, Seita.3G223100, Seita.3G223400, Seita.3G223600, Seita.3G231900, Seita.3G235400, Seita.3G239300, Seita.3G241900, Seita.3G243700, Seita.3G248800, Seita.3G254900, Seita.3G255100, Seita.3G257500, Seita.3G264200, Seita.3G267300, Seita.3G272100, Seita.3G279100, Seita.3G297000, Seita.3G306600, Seita.3G312200, Seita.3G312600, Seita.3G319800, Seita.3G319900, Seita.3G324700,
Seita.3G325400, Seita.3G330100, Seita.3G332100, Seita.3G332300, Seita.3G332500, Seita.3G334000, Seita.3G334400, Seita.3G349500, Seita.3G350900, Seita.3G351700, Seita.3G357100, Seita.3G358800, Seita.3G359300, Seita.3G359700, Seita.3G365900, Seita.3G373400, Seita.3G374600, Seita.3G376100, Seita.3G379200, Seita.3G381900, Seita.3G382900, Seita.3G383600, Seita.3G387900, Seita.3G389600, Seita.3G393800,
Seita.3G394000, Seita.3G394500, Seita.3G394800, Seita.3G395900, Seita.3G400000, Seita.3G403600, Seita.3G403800, Seita.4G002500, Seita.4G005300, Seita.4G006400, Seita.4G007800, Seita.4G009500, Seita.4G011600, Seita.4G013200, Seita.4G013600, Seita.4G014700, Seita.4G021600, Seita.4G022700, Seita.4G023400, Seita.4G031600, Seita.4G041300, Seita.4G048700, Seita.4G060800, Seita.4G062700, Seita.4G065600,
Seita.4G067900, Seita.4G068300, Seita.4G074400, Seita.4G076800, Seita.4G077600, Seita.4G079300, Seita.4G079500, Seita.4G092000, Seita.4G092200, Seita.4G092600, Seita.4G093700, Seita.4G093800, Seita.4G095900, Seita.4G097100, Seita.4G100800, Seita.4G105300, Seita.4G108300, Seita.4G110400, Seita.4G111200, Seita.4G122900, Seita.4G124500, Seita.4G125900, Seita.4G129100, Seita.4G131700, Seita.4G134500,
Seita.4G139700, Seita.4G142500, Seita.4G149500, Seita.4G155100, Seita.4G158800, Seita.4G159800, Seita.4G161800, Seita.4G173100, Seita.4G181100, Seita.4G187500, Seita.4G194100, Seita.4G202200, Seita.4G203300, Seita.4G203500, Seita.4G204000, Seita.4G204800, Seita.4G205200, Seita.4G211000, Seita.4G225900, Seita.4G226500, Seita.4G228400, Seita.4G229700, Seita.4G235300, Seita.4G237000, Seita.4G238600,
Seita.4G239000, Seita.4G241000, Seita.4G241600, Seita.4G242700, Seita.4G243000, Seita.4G245200, Seita.4G247100, Seita.4G248200, Seita.4G258000, Seita.4G264600, Seita.4G265300, Seita.4G265500, Seita.4G268500, Seita.4G269100, Seita.4G270500, Seita.4G273800, Seita.4G275200, Seita.4G275700, Seita.4G279400, Seita.4G280500, Seita.4G290100, Seita.4G291300, Seita.5G001000, Seita.5G001100, Seita.5G007000,
Seita.5G011700, Seita.5G014100, Seita.5G015000, Seita.5G016800, Seita.5G018100, Seita.5G020500, Seita.5G025400, Seita.5G028200, Seita.5G030300, Seita.5G042000, Seita.5G049400, Seita.5G051800, Seita.5G052500, Seita.5G054200, Seita.5G058000, Seita.5G058900, Seita.5G061700, Seita.5G064000, Seita.5G064300, Seita.5G066600, Seita.5G067700, Seita.5G067800, Seita.5G068500, Seita.5G068600, Seita.5G072400,
Seita.5G080000, Seita.5G081700, Seita.5G087500, Seita.5G087700, Seita.5G090700, Seita.5G092700, Seita.5G093400, Seita.5G094300, Seita.5G094600, Seita.5G096100, Seita.5G097900, Seita.5G102700, Seita.5G105600, Seita.5G107400, Seita.5G110300, Seita.5G111700, Seita.5G111800, Seita.5G117000, Seita.5G122100, Seita.5G122200, Seita.5G126400, Seita.5G128400, Seita.5G131700, Seita.5G133500, Seita.5G133600,
Seita.5G134700, Seita.5G137900, Seita.5G138000, Seita.5G139300, Seita.5G140000, Seita.5G145100, Seita.5G151900, Seita.5G153000, Seita.5G153800, Seita.5G158700, Seita.5G160100, Seita.5G162000, Seita.5G163200, Seita.5G164800, Seita.5G169400, Seita.5G173500, Seita.5G177300, Seita.5G184700, Seita.5G193300, Seita.5G193400, Seita.5G197900, Seita.5G199400, Seita.5G202400, Seita.5G205100, Seita.5G205400,
Seita.5G226500, Seita.5G227300, Seita.5G228600, Seita.5G242700, Seita.5G245400, Seita.5G246500, Seita.5G254700, Seita.5G256600, Seita.5G259200, Seita.5G259400, Seita.5G260300, Seita.5G260800, Seita.5G261300, Seita.5G268900, Seita.5G269000, Seita.5G273700, Seita.5G274600, Seita.5G274800, Seita.5G275900, Seita.5G277000, Seita.5G279600, Seita.5G280600, Seita.5G280900, Seita.5G281800, Seita.5G286200,
Seita.5G286500, Seita.5G287300, Seita.5G295700, Seita.5G300900, Seita.5G307700, Seita.5G312000, Seita.5G312500, Seita.5G313700, Seita.5G314500, Seita.5G317600, Seita.5G321100, Seita.5G321900, Seita.5G327700, Seita.5G327800, Seita.5G329800, Seita.5G330600, Seita.5G334000, Seita.5G337700, Seita.5G355300, Seita.5G360800, Seita.5G363100, Seita.5G368200, Seita.5G376600, Seita.5G380100, Seita.5G382400,
Seita.5G384300, Seita.5G390800, Seita.5G390900, Seita.5G391000, Seita.5G391100, Seita.5G391400, Seita.5G396600, Seita.5G398100, Seita.5G403400, Seita.5G405200, Seita.5G406800, Seita.5G415800, Seita.5G420100, Seita.5G423800, Seita.5G426800, Seita.5G428600, Seita.5G429900, Seita.5G430500, Seita.5G433100, Seita.5G438000, Seita.5G440400, Seita.5G442500, Seita.5G449700, Seita.5G449800, Seita.5G457000,
Seita.5G457100, Seita.5G459800, Seita.5G460800, Seita.5G461400, Seita.5G462700, Seita.5G464700, Seita.5G468100, Seita.5G469800, Seita.6G002800, Seita.6G003300, Seita.6G006600, Seita.6G007100, Seita.6G010600, Seita.6G011200, Seita.6G013100, Seita.6G019300, Seita.6G021200, Seita.6G022000, Seita.6G027100, Seita.6G027800, Seita.6G029400, Seita.6G032600, Seita.6G036200, Seita.6G041400, Seita.6G042900,
Seita.6G047000, Seita.6G047600, Seita.6G056800, Seita.6G058300, Seita.6G061100, Seita.6G062800, Seita.6G065400, Seita.6G065700, Seita.6G066600, Seita.6G070800, Seita.6G072100, Seita.6G076800, Seita.6G077100, Seita.6G079600, Seita.6G084100, Seita.6G086800, Seita.6G087000, Seita.6G087200, Seita.6G101200, Seita.6G105100, Seita.6G118400, Seita.6G120700, Seita.6G123000, Seita.6G123700, Seita.6G126200,
Seita.6G128800, Seita.6G130300, Seita.6G133500, Seita.6G135000, Seita.6G136300, Seita.6G137600, Seita.6G139000, Seita.6G143000, Seita.6G144600, Seita.6G148000, Seita.6G148200, Seita.6G149000, Seita.6G153300, Seita.6G157200, Seita.6G161000, Seita.6G161100, Seita.6G163300, Seita.6G166600, Seita.6G173500, Seita.6G176600, Seita.6G178700, Seita.6G179300, Seita.6G184900, Seita.6G186000, Seita.6G187700,
Seita.6G188100, Seita.6G194400, Seita.6G195500, Seita.6G199400, Seita.6G199500, Seita.6G203300, Seita.6G204100, Seita.6G209100, Seita.6G211700, Seita.6G214100, Seita.6G214200, Seita.6G216600, Seita.6G218200, Seita.6G226200, Seita.6G227700, Seita.6G233100, Seita.6G233500, Seita.6G234900, Seita.6G236400, Seita.6G246100, Seita.6G247400, Seita.6G251600, Seita.7G002900, Seita.7G006900, Seita.7G012100,
Seita.7G012800, Seita.7G018200, Seita.7G018800, Seita.7G028700, Seita.7G030100, Seita.7G032400, Seita.7G040300, Seita.7G043600, Seita.7G044800, Seita.7G045400, Seita.7G050800, Seita.7G055600, Seita.7G059000, Seita.7G060200, Seita.7G064300, Seita.7G065600, Seita.7G066900, Seita.7G068000, Seita.7G068100, Seita.7G068900, Seita.7G069200, Seita.7G073500, Seita.7G073600, Seita.7G075500, Seita.7G084400,
Seita.7G084500, Seita.7G084700, Seita.7G085400, Seita.7G085800, Seita.7G088500, Seita.7G097100, Seita.7G102200, Seita.7G104500, Seita.7G104600, Seita.7G105300, Seita.7G110100, Seita.7G111600, Seita.7G113400, Seita.7G114200, Seita.7G122200, Seita.7G122400, Seita.7G124400, Seita.7G125100, Seita.7G125300, Seita.7G125700, Seita.7G127900, Seita.7G133000, Seita.7G138300, Seita.7G138600, Seita.7G142200,
Seita.7G142800, Seita.7G144100, Seita.7G144500, Seita.7G145300, Seita.7G147800, Seita.7G148700, Seita.7G159900, Seita.7G164000, Seita.7G167600, Seita.7G172200, Seita.7G179500, Seita.7G181700, Seita.7G190500, Seita.7G194700, Seita.7G195300, Seita.7G195700, Seita.7G197000, Seita.7G199100, Seita.7G199200, Seita.7G203200, Seita.7G203900, Seita.7G205800, Seita.7G206900, Seita.7G207200, Seita.7G209800,
Seita.7G216300, Seita.7G216600, Seita.7G218300, Seita.7G221200, Seita.7G224800, Seita.7G231100, Seita.7G234400, Seita.7G235400, Seita.7G236000, Seita.7G238700, Seita.7G239300, Seita.7G239600, Seita.7G247100, Seita.7G253500, Seita.7G259800, Seita.7G261100, Seita.7G265200, Seita.7G266500, Seita.7G271900, Seita.7G273900, Seita.7G277100, Seita.7G277200, Seita.7G287700, Seita.7G298000, Seita.7G298500,
Seita.7G300000, Seita.7G305700, Seita.7G307000, Seita.7G317700, Seita.7G320500, Seita.7G322000, Seita.7G322200, Seita.7G323600, Seita.7G326200, Seita.7G331600, Seita.8G014300, Seita.8G018200, Seita.8G026500, Seita.8G027600, Seita.8G029000, Seita.8G030400, Seita.8G031400, Seita.8G034400, Seita.8G034500, Seita.8G039400, Seita.8G043600, Seita.8G044300, Seita.8G045300, Seita.8G046300, Seita.8G047300,
Seita.8G049900, Seita.8G051900, Seita.8G055100, Seita.8G058800, Seita.8G067300, Seita.8G071600, Seita.8G074000, Seita.8G074800, Seita.8G079300, Seita.8G090900, Seita.8G094900, Seita.8G100300, Seita.8G101600, Seita.8G102600, Seita.8G109800, Seita.8G110200, Seita.8G111400, Seita.8G122800, Seita.8G124600, Seita.8G135400, Seita.8G139600, Seita.8G139900, Seita.8G144000, Seita.8G144800, Seita.8G144900,
Seita.8G149500, Seita.8G159500, Seita.8G161400, Seita.8G162300, Seita.8G164400, Seita.8G168200, Seita.8G169000, Seita.8G169300, Seita.8G170400, Seita.8G173400, Seita.8G179400, Seita.8G189000, Seita.8G194200, Seita.8G199600, Seita.8G200600, Seita.8G202100, Seita.8G202800, Seita.8G210900, Seita.8G213800, Seita.8G215900, Seita.8G225900, Seita.8G232100, Seita.8G236300, Seita.8G239900, Seita.8G243400,
Seita.8G244100, Seita.8G244200, Seita.8G251100, Seita.9G001000, Seita.9G005700, Seita.9G008300, Seita.9G010100, Seita.9G011500, Seita.9G014300, Seita.9G015700, Seita.9G016900, Seita.9G018900, Seita.9G019000, Seita.9G022400, Seita.9G022700, Seita.9G023500, Seita.9G025900, Seita.9G028500, Seita.9G031600, Seita.9G031800, Seita.9G034000, Seita.9G034800, Seita.9G035300, Seita.9G037300, Seita.9G039200,
Seita.9G046900, Seita.9G048300, Seita.9G049800, Seita.9G050900, Seita.9G061000, Seita.9G065300, Seita.9G076400, Seita.9G078100, Seita.9G083700, Seita.9G085600, Seita.9G086500, Seita.9G087900, Seita.9G088500, Seita.9G093500, Seita.9G094500, Seita.9G097200, Seita.9G099300, Seita.9G100000, Seita.9G100800, Seita.9G101100, Seita.9G101800, Seita.9G102800, Seita.9G104600, Seita.9G107200, Seita.9G112900,
Seita.9G113300, Seita.9G113600, Seita.9G115000, Seita.9G121500, Seita.9G123200, Seita.9G125100, Seita.9G127500, Seita.9G128600, Seita.9G134400, Seita.9G135300, Seita.9G139900, Seita.9G141300, Seita.9G144800, Seita.9G147700, Seita.9G152600, Seita.9G153800, Seita.9G154700, Seita.9G155700, Seita.9G155900, Seita.9G159000, Seita.9G159900, Seita.9G164000, Seita.9G183300, Seita.9G189300, Seita.9G190700,
Seita.9G192800, Seita.9G195000, Seita.9G195200, Seita.9G215500, Seita.9G218300, Seita.9G218800, Seita.9G219000, Seita.9G222100, Seita.9G223200, Seita.9G225000, Seita.9G227600, Seita.9G228100, Seita.9G229800, Seita.9G244500, Seita.9G249000, Seita.9G251000, Seita.9G251500, Seita.9G255500, Seita.9G259300, Seita.9G260400, Seita.9G263600, Seita.9G263900, Seita.9G264900, Seita.9G271200, Seita.9G277700,
Seita.9G278000, Seita.9G284700, Seita.9G285000, Seita.9G286000, Seita.9G286800, Seita.9G289500, Seita.9G301300, Seita.9G307900, Seita.9G310300, Seita.9G311300, Seita.9G311400, Seita.9G313100, Seita.9G313200, Seita.9G315700, Seita.9G325900, Seita.9G327400, Seita.9G327600, Seita.9G331100, Seita.9G336000, Seita.9G336900, Seita.9G339400, Seita.9G343100, Seita.9G343300, Seita.9G343800, Seita.9G346000,
Seita.9G352500, Seita.9G359100, Seita.9G359700, Seita.9G361800, Seita.9G369600, Seita.9G379000, Seita.9G379400, Seita.9G380300, Seita.9G384900, Seita.9G386300, Seita.9G390900, Seita.9G391800, Seita.9G397500, Seita.9G398000, Seita.9G413700, Seita.9G415100, Seita.9G415300, Seita.9G418200, Seita.9G422300, Seita.9G422800, Seita.9G425000, Seita.9G426400, Seita.9G433400, Seita.9G438400, Seita.9G438600,
Seita.9G446100, Seita.9G449700, Seita.9G453000, Seita.9G458300, Seita.9G459400, Seita.9G462100, Seita.9G463000, Seita.9G469400, Seita.9G473800, Seita.9G474300, Seita.9G475300, Seita.9G485500, Seita.9G485600, Seita.9G487700, Seita.9G492700, Seita.9G496200, Seita.9G497400, Seita.9G497700, Seita.9G501400, Seita.9G503600, Seita.9G507000, Seita.9G509500, Seita.9G512100, Seita.9G513400, Seita.9G513800,
Seita.9G527400, Seita.9G533200, Seita.9G534100, Seita.9G534200, Seita.9G540000, Seita.9G541600, Seita.9G542200, Seita.9G556800, Seita.9G565500, Seita.9G580100, Seita.J003700, Seita.J004100, Seita.J005000
